MapMan bin: Protein modification > phosphorylation > STE protein kinase superfamily > protein kinase (MAPKK)
Species: Dioscorea dumetorum
Database: MapMan bin assignment (PLAZA 5.0)
Identifier: 18.4.2.1
Parent bin: Protein modification > phosphorylation > STE protein kinase superfamily

Genes assigned to this bin (11):
- DDU550G0243
- DDU556G0243
- DDU582G0010
- DDU550G0307
- DDU440G0237
- DDU612G0024
- DDU500G0418
- DDU506G0108
- DDU556G0003
- DDU782G0006
- DDU613G0517
